Tyrosine metabolism - Trachymyrmex cornetzi
KEGG pathway tcz00350
Organism: Trachymyrmex cornetzi (Eukaryotes > Animals > Insects > Hymenoptera)
The steps and any description are KEGG's general ones. This genome's genes are matched to them by orthology.
Only part of this genome's gene assignments is listed here.
Class: Metabolism > Amino acid metabolism

[Tyrosine degradation, tyrosine => homogentisate (module M00044, partly present)]
Step 1: L-Tyrosine <=> 3-(4-Hydroxyphenyl)pyruvate. L-Tyrosine + 2-Oxoglutarate <=> 3-(4-Hydroxyphenyl)pyruvate + L-Glutamate (R00734, EC 2.6.1.1, 2.6.1.5). Catalysed by tyrosine aminotransferase: Tat (108764574); aspartate aminotransferase, mitochondrial: Got2 (108763593).
Step 2: 3-(4-Hydroxyphenyl)pyruvate => Homogentisate. Reaction R02521.
Step 3: Homogentisate => 4-Maleylacetoacetate. Homogentisate + Oxygen <=> 4-Maleylacetoacetate (R02519, EC 1.13.11.5). Catalysed by homogentisate 1,2-dioxygenase: hgo (108762635).
Step 4: 4-Maleylacetoacetate => 4-Fumarylacetoacetate. Reaction R03181.
Step 5: 4-Fumarylacetoacetate => Acetoacetate + Fumarate. Acetoacetate + Fumarate <=> 4-Fumarylacetoacetate + H2O (R01364, EC 3.7.1.2). Catalysed by fumarylacetoacetase: 108762039.

[Catecholamine biosynthesis, tyrosine => dopamine => noradrenaline => adrenaline (module M00042, partly present)]
Step 1: L-Tyrosine => 3,4-Dihydroxy-L-phenylalanine. Tetrahydrobiopterin + L-Tyrosine + Oxygen <=> 3,4-Dihydroxy-L-phenylalanine + Dihydrobiopterin + H2O (R01815, EC 1.14.16.2). Catalysed by tyrosine 3-monooxygenase: ple (108759795).
Step 2: 3,4-Dihydroxy-L-phenylalanine => Dopamine. Reaction R02080.
Step 3: Dopamine => L-Noradrenaline. Dopamine + 2 Ascorbate + Oxygen <=> L-Noradrenaline + 2 Monodehydroascorbate + H2O (R02535, EC 1.14.17.1). Catalysed by dopamine beta-monooxygenase: Tbh (108762103).
Step 4: L-Noradrenaline => L-Adrenaline. Reaction R02533.

[Further reactions]
  3,4-Dihydroxyphenylacetaldehyde => 3,4-Dihydroxyphenylacetate. 3,4-Dihydroxyphenylacetaldehyde + NAD+ + H2O <=> 3,4-Dihydroxyphenylacetate + NADH + H+ (R03300, EC 1.2.1.5). Catalysed by aldehyde dehydrogenase (NAD(P)+): Aldh-III (108762078).
  3,4-Dihydroxyphenylacetaldehyde => 3,4-Dihydroxyphenylacetate. 3,4-Dihydroxyphenylacetaldehyde + NADP+ + H2O <=> 3,4-Dihydroxyphenylacetate + NADPH + H+ (R03302, EC 1.2.1.5). Catalysed by aldehyde dehydrogenase (NAD(P)+): Aldh-III.
  4-Hydroxyphenylacetaldehyde <=> 4-Hydroxyphenylacetate. 4-Hydroxyphenylacetaldehyde + NAD+ + H2O <=> 4-Hydroxyphenylacetate + NADH + H+ (R02695, EC 1.2.1.5). Catalysed by aldehyde dehydrogenase (NAD(P)+): Aldh-III.
  4-Hydroxyphenylacetaldehyde <=> 4-Hydroxyphenylacetate. 4-Hydroxyphenylacetaldehyde + NADP+ + H2O <=> 4-Hydroxyphenylacetate + NADPH + H+ (R02697, EC 1.2.1.5). Catalysed by aldehyde dehydrogenase (NAD(P)+): Aldh-III.
  3-Methoxy-4-hydroxyphenylacetaldehyde => Homovanillate. 3-Methoxy-4-hydroxyphenylacetaldehyde + NAD+ + H2O <=> Homovanillate + NADH + H+ (R04888, EC 1.2.1.5). Catalysed by aldehyde dehydrogenase (NAD(P)+): Aldh-III.
  3-Methoxy-4-hydroxyphenylacetaldehyde => Homovanillate. 3-Methoxy-4-hydroxyphenylacetaldehyde + NADP+ + H2O <=> Homovanillate + NADPH + H+ (R04889, EC 1.2.1.5). Catalysed by aldehyde dehydrogenase (NAD(P)+): Aldh-III.
  3,4-Dihydroxymandelaldehyde <=> 3,4-Dihydroxymandelate. 3,4-Dihydroxymandelaldehyde + NAD+ + H2O <=> 3,4-Dihydroxymandelate + NADH + H+ (R04882, EC 1.2.1.5). Catalysed by aldehyde dehydrogenase (NAD(P)+): Aldh-III.
  3,4-Dihydroxymandelaldehyde <=> 3,4-Dihydroxymandelate. 3,4-Dihydroxymandelaldehyde + NADP+ + H2O <=> 3,4-Dihydroxymandelate + NADPH + H+ (R04883, EC 1.2.1.5). Catalysed by aldehyde dehydrogenase (NAD(P)+): Aldh-III.
  3-Methoxy-4-hydroxyphenylglycolaldehyde => 3-Methoxy-4-hydroxymandelate. 3-Methoxy-4-hydroxyphenylglycolaldehyde + NAD+ + H2O <=> 3-Methoxy-4-hydroxymandelate + NADH + H+ (R04891, EC 1.2.1.5). Catalysed by aldehyde dehydrogenase (NAD(P)+): Aldh-III.
  3-Methoxy-4-hydroxyphenylglycolaldehyde => 3-Methoxy-4-hydroxymandelate. 3-Methoxy-4-hydroxyphenylglycolaldehyde + NADP+ + H2O <=> 3-Methoxy-4-hydroxymandelate + NADPH + H+ (R04892, EC 1.2.1.5). Catalysed by aldehyde dehydrogenase (NAD(P)+): Aldh-III.
  3,4-Dihydroxyphenylethyleneglycol <=> 3,4-Dihydroxymandelaldehyde. 3,4-Dihydroxyphenylethyleneglycol + NAD+ <=> 3,4-Dihydroxymandelaldehyde + NADH + H+ (R04880, EC 1.1.1.1). Catalysed by S-(hydroxymethyl)glutathione dehydrogenase / alcohol dehydrogenase: Fdh (108762750).

[Other genes on the map]
  108765462: aromatic-L-amino-acid decarboxylase-like isoform X1 [K22329; EC 4.1.1.25]
